One subsystem of EMBL GEMs Bacillus cellulosilyticus DSM 2522, a genome-scale metabolic model of Bacillus cellulosilyticus DSM 2522: 3 reactions and 5 genes.
The model file names no subsystems; reactions are grouped by the subsystem or pathway that their identifiers have in BiGG, VMH, KEGG or MetaCyc, so a group may be only a fragment of its pathway.

reaction | equation | compartment | EC | gene rule | PMID
Acyl-CoA dehydrogenase (butanoyl-CoA) | Crotonoyl-CoA + H+ + NADH → Butanoyl-CoA + NAD+ | cytosol | 1.3.99.2 | WP_013487397.1 or WP_013490021.1 or WP_013490668.1 or WP_013490669.1 | -
Acyl-CoA dehydrogenase (hexanoyl-CoA) | H+ + Trans-Hex-2-enoyl-CoA + NADH → Hexanoyl-CoA (n-C6:0CoA) + NAD+ | cytosol | 1.3.1.44 | WP_013490668.1 or WP_013490669.1 | -
Fatty acid  CoA ligase  tetradecanoate | ATP + CoA + Tetradecanoate (n-C14:0) → AMP + Diphosphate + Tetradecanoyl-CoA (n-C14:0CoA) | cytosol | - | WP_013489740.1 | -

Subsystem: Fatty Acid Degradation